One subsystem of EMBL GEMs Gordonia soli NBRC 108243, a genome-scale metabolic model of Gordonia soli NBRC 108243: 32 reactions and 22 genes.
The model file names no subsystems; reactions are grouped by the subsystem or pathway that their identifiers have in BiGG, VMH, KEGG or MetaCyc, so a group may be only a fragment of its pathway.

reaction | equation | compartment | EC | gene rule | PMID
4 aminobutyrate reversible transport in via proton symport | 4-Aminobutanoate [extracellular space] + H+ [extracellular space] <=> 4-Aminobutanoate [cytosol] + H+ [cytosol] | several | - | WP_051989767.1 | -
Acetaldehyde reversible transport | Acetaldehyde [extracellular space] <=> Acetaldehyde [cytosol] | several | - | none (spontaneous) | -
N-acetylneuraminate proton symport | N-Acetylneuraminate [extracellular space] + H+ [extracellular space] => N-Acetylneuraminate [cytosol] + H+ [cytosol] | several | - | WP_007618250.1 | -
L arganine reversible transport via proton symport | L-Arginine [extracellular space] + H+ [extracellular space] => L-Arginine [cytosol] + H+ [cytosol] | several | - | WP_007616188.1 | -
ARGtiDF | L-Arginine [extracellular space] <=> L-Arginine [cytosol] | several | - | WP_007619803.1 | -
Butyrate transport via proton symport, reversible | Butyrate (n-C4:0) [extracellular space] + H+ [extracellular space] <=> Butyrate (n-C4:0) [cytosol] + H+ [cytosol] | several | - | - | -
Choline transport via proton symport | Choline [extracellular space] + H+ [extracellular space] <=> Choline [cytosol] + H+ [cytosol] | several | - | WP_007624642.1 | -
CO2 transporter via diffusion | CO2 [extracellular space] <=> CO2 [cytosol] | several | - | none (spontaneous) | -
Cytidine transport in via sodium symport | Cytidine [extracellular space] + Sodium [extracellular space] => Cytidine [cytosol] + Sodium [cytosol] | several | - | - | -
Deoxyribose transport via ABC system | ATP [cytosol] + H2O [cytosol] + Deoxyribose [extracellular space] => ADP [cytosol] + H+ [cytosol] + Phosphate [cytosol] + Deoxyribose [cytosol] | several | - | - | -
Ethanolamine transport via diffusion  extracellular | Ethanolamine [extracellular space] <=> Ethanolamine [cytosol] | several | - | - | -
Guanine reversible transport via proton symport | Guanine [extracellular space] + H+ [extracellular space] => Guanine [cytosol] + H+ [cytosol] | several | - | WP_007620334.1 | -
H2O transport via diffusion | H2O [extracellular space] <=> H2O [cytosol] | several | - | WP_007619159.1 (can also be spontaneous) | -
H2St | Hydrogen sulfide [extracellular space] <=> Hydrogen sulfide [cytosol] | several | - | none (spontaneous) | -
Hypoxanthine reversible transport via proton symport | H+ [extracellular space] + Hypoxanthine [extracellular space] => H+ [cytosol] + Hypoxanthine [cytosol] | several | - | WP_007620334.1 | -
Potassium reversible transport  via proton symport | H+ [extracellular space] + Potassium [extracellular space] => H+ [cytosol] + Potassium [cytosol] | several | - | WP_007617696.1 | -
Lactose transport via proton symport | H+ [extracellular space] + Lactose [extracellular space] <=> H+ [cytosol] + Lactose [cytosol] | several | - | - | -
L lactate reversible transport via proton symport | H+ [extracellular space] + L-Lactate [extracellular space] <=> H+ [cytosol] + L-Lactate [cytosol] | several | - | WP_007618394.1 | -
L lysine reversible transport via proton symport | H+ [extracellular space] + L-Lysine [extracellular space] => H+ [cytosol] + L-Lysine [cytosol] | several | - | WP_007618766.1 | -
LYStiDF | L-Lysine [extracellular space] <=> L-Lysine [cytosol] | several | - | WP_007619803.1 | -
Sodium proton antiporter  HNA is 11 | Sodium [cytosol] + H+ [extracellular space] => H+ [cytosol] + Sodium [extracellular space] | several | - | WP_007620048.1 or WP_007620996.1 or WP_007622893.1 or WP_007623729.1 or WP_007623731.1 or WP_007623737.1 or WP_007624123.1 | -
Ammonia reversible transport | Ammonium [extracellular space] <=> Ammonium [cytosol] | several | - | WP_007624076.1 (can also be spontaneous) | -
NO transport (diffusion) | Nitric oxide [extracellular space] <=> Nitric oxide [cytosol] | several | - | - | -
O2 transport  diffusion | O2 [extracellular space] <=> O2 [cytosol] | several | - | none (spontaneous) | -
Pantothenate reversible transport via proton symport | H+ [extracellular space] + (R)-Pantothenate [extracellular space] <=> H+ [cytosol] + (R)-Pantothenate [cytosol] | several | - | WP_007623815.1 | -
L proline reversible transport via proton symport | H+ [extracellular space] + L-Proline [extracellular space] <=> H+ [cytosol] + L-Proline [cytosol] | several | - | WP_007618250.1 or WP_083862794.1 | -
Pyruvate transport in via proton symport | H+ [extracellular space] + Pyruvate [extracellular space] <=> H+ [cytosol] + Pyruvate [cytosol] | several | - | WP_007618394.1 | -
Spermidine transport out via proton antiport | Spermidine [cytosol] + H+ [extracellular space] => H+ [cytosol] + Spermidine [extracellular space] | several | - | WP_007620950.1 | -
Succinate transport via proton symport | H+ [extracellular space] + Succinate [extracellular space] <=> H+ [cytosol] + Succinate [cytosol] | several | - | WP_007621773.1 | -
Urea transport via facilitate diffusion | Urea [extracellular space] <=> Urea [cytosol] | several | - | - | -
Ornithine transport via diffusion | Ornithine [extracellular space] <=> Ornithine [cytosol] | several | - | WP_007619803.1 | -
Putrescine/ornithine antiporter | Ornithine [cytosol] + Putrescine [extracellular space] <=> Putrescine [cytosol] + Ornithine [extracellular space] | several | - | - | -

Genes: WP_051989767.1, WP_007618250.1, WP_007616188.1, WP_007619803.1, WP_007624642.1, WP_007620334.1, WP_007619159.1, WP_007617696.1, WP_007618394.1, WP_007618766.1, WP_007620048.1, WP_007620996.1, WP_007622893.1, WP_007623729.1, WP_007623731.1, WP_007623737.1, WP_007624123.1, WP_007624076.1, WP_007623815.1, WP_083862794.1, WP_007620950.1, WP_007621773.1

Subsystem: Transport, extracellular